Organism: Beta vulgaris
Source: MapMan bin assignment (PLAZA 5.0)

Genes assigned to this bin (1):
- EL10Ac4g09573

MapMan bin: RNA processing > pre-mRNA splicing > spliceosome-associated non-snRNP factor activities > SMU splicing factor complex > component SMU2
Identifier: 16.2.6.10.2
Parent bin: RNA processing > pre-mRNA splicing > spliceosome-associated non-snRNP factor activities > SMU splicing factor complex
